Lipoprotein biosynthesis (diacylglyceryl transfer) in Providencia stuartii

Class: Protein modification. Proteins placed by automatic annotation (unreviewed entries).

Member: phosphatidylglycerol--prolipoprotein diacylglyceryl transferase (EC 2.5.1.145). Genes: lgt (A3Q29_05495, A0A1S1HNJ9)
  L-cysteinyl-[prolipoprotein] + a 1,2-diacyl-sn-glycero-3-phospho-(1'-sn-glycerol) = an S-1,2-diacyl-sn-glyceryl-L-cysteinyl-[prolipoprotein] + sn-glycerol 1-phosphate + H(+) [RHEA:56712]
